A KEGG organism pathway
Organism: Phocoena sinus (vaquita) (Eukaryotes > Animals > Mammals > Artiodactyla)
Derived from the reference map by orthology, which does not show that the pathway is active here.

[Reaction sequence 1]
Step 1: N-Acylsphingosine => Galactosylceramide. UDP-alpha-D-galactose + N-Acylsphingosine <=> UDP + Galactosylceramide (R01500, EC 2.4.1.47). Catalysed by ceramide galactosyltransferase: UGT8 (116754771).
Step 2: Galactosylceramide => Sulfatide. 3'-Phosphoadenylyl sulfate + Galactosylceramide <=> Adenosine 3',5'-bisphosphate + Sulfatide (R04017, EC 2.8.2.11). Catalysed by galactosylceramide sulfotransferase: GAL3ST1 (116738900).
Step 3: New starting compound: 1-Alkyl-2-acylglycerol => Galactosyl-1-alkyl-2-acylglycerol. 1-Alkyl-2-acylglycerol + UDP-alpha-D-galactose <=> Galactosyl-1-alkyl-2-acylglycerol + UDP (R10804, EC 2.4.1.47). Catalysed by ceramide galactosyltransferase: UGT8.
Step 4: Galactosyl-1-alkyl-2-acylglycerol => Seminolipid. 3'-Phosphoadenylyl sulfate + Galactosyl-1-alkyl-2-acylglycerol <=> Adenosine 3',5'-bisphosphate + Seminolipid (R10805, EC 2.8.2.11). Catalysed by galactosylceramide sulfotransferase: GAL3ST1.

[Further reactions]
1-(1-Alkenyl)-sn-glycero-3-phosphocholine => sn-Glycero-3-phosphocholine. 1-(1-Alkenyl)-sn-glycero-3-phosphocholine + H2O <=> Aldehyde + sn-Glycero-3-phosphocholine (R02745, EC 3.3.2.2). Catalysed by alkenylglycerophosphocholine hydrolase: TMEM86B (116743851), TMEM86A (116758670).
sn-Glycero-3-phosphoethanolamine => 1-(1-Alkenyl)-sn-glycero-3-phosphoethanolamine. 1-(1-Alkenyl)-sn-glycero-3-phosphoethanolamine + H2O <=> Aldehyde + sn-Glycero-3-phosphoethanolamine (R03415, EC 3.3.2.2). Catalysed by alkenylglycerophosphocholine hydrolase: TMEM86B, TMEM86A.
1-(1-Alkenyl)-sn-glycero-3-phosphoethanolamine => O-1-Alk-1-enyl-2-acyl-sn-glycero-3-phosphoethanolamine. Acyl-CoA + 1-(1-Alkenyl)-sn-glycero-3-phosphoethanolamine <=> CoA + O-1-Alk-1-enyl-2-acyl-sn-glycero-3-phosphoethanolamine (R04413, EC 2.3.1.121). Catalysed by lysophospholipid acyltransferase: LPCAT4 (116749740).
O-1-Alk-1-enyl-2-acyl-sn-glycero-3-phosphoethanolamine => 1-(1-Alkenyl)-sn-glycero-3-phosphoethanolamine. O-1-Alk-1-enyl-2-acyl-sn-glycero-3-phosphoethanolamine + H2O <=> 1-(1-Alkenyl)-sn-glycero-3-phosphoethanolamine + Carboxylate (R07379, EC 3.1.1.4). Catalysed by secretory phospholipase A2: PLA2G1B (116739033), PLA2G3 (116739333), 116739588, PLA2G2D (116739595), PLA2G5 (116739599), PLA2G12B (116741866), PLA2G2F (116753752), PLA2G2C (116753850), PLA2G12A (116754536); phospholipase B1, membrane-associated: PLB1 (116764307); cytosolic phospholipase A2: 116747819, PLA2G4D (116748581), PLA2G4E (116748582), PLA2G4F (116749989), PLA2G4A (116760110); calcium-independent phospholipase A2: PLA2G6 (116760680); HRAS-like suppressor 3: 116758041.
1-(1-Alkenyl)-sn-glycero-3-phosphoethanolamine => 1-(1-Alkenyl)-sn-glycerol. 1-(1-Alkenyl)-sn-glycero-3-phosphoethanolamine + H2O <=> 1-(1-Alkenyl)-sn-glycerol + Ethanolamine phosphate (R07380, EC 3.1.4.-). Catalysed by ectonucleotide pyrophosphatase/phosphodiesterase family member 6: ENPP6 (116746740).
1-(1-Alkenyl)-sn-glycero-3-phosphoethanolamine => 1-(1-Alkenyl)-sn-glycero-3-phosphate. 1-(1-Alkenyl)-sn-glycero-3-phosphoethanolamine + H2O <=> 1-(1-Alkenyl)-sn-glycero-3-phosphate + Ethanolamine (R07388, EC 3.1.4.39). Catalysed by ectonucleotide pyrophosphatase/phosphodiesterase family member 2: ENPP2 (116742730); lysophospholipase D: GDPD3 (116740621), GDPD1 (116744952).
O-1-Alk-1-enyl-2-acyl-sn-glycero-3-phosphoethanolamine <=> 1-Alkenyl-2-acylglycerol. O-1-Alk-1-enyl-2-acyl-sn-glycero-3-phosphoethanolamine + CMP <=> 1-Alkenyl-2-acylglycerol + CDP-ethanolamine (R07384, EC 2.7.8.1). Catalysed by ethanolaminephosphotransferase: 116753930, SELENOI (116764313); choline/ethanolamine phosphotransferase: CEPT1 (116751828).
O-1-Alk-1-enyl-2-acyl-sn-glycero-3-phosphoethanolamine => 2-Acyl-1-(1-alkenyl)-sn-glycero-3-phosphate. O-1-Alk-1-enyl-2-acyl-sn-glycero-3-phosphoethanolamine + H2O <=> 2-Acyl-1-(1-alkenyl)-sn-glycero-3-phosphate + Ethanolamine (R07385, EC 3.1.4.4). Catalysed by phospholipase D1/2: PLD2 (116746315), PLD1 (116753650); phospholipase D3/4: PLD3 (116743978), PLD4 (116750027).
1-Alkyl-2-acetyl-sn-glycerol => 2-Acetyl-1-alkyl-sn-glycero-3-phosphocholine. CDP-choline + 1-Alkyl-2-acetyl-sn-glycerol <=> CMP + 2-Acetyl-1-alkyl-sn-glycero-3-phosphocholine (R04321, EC 2.7.8.2). Catalysed by diacylglycerol cholinephosphotransferase: CHPT1 (116760638); choline/ethanolamine phosphotransferase: CEPT1.
2-Acetyl-1-alkyl-sn-glycero-3-phosphocholine => 1-Organyl-2-lyso-sn-glycero-3-phosphocholine. 2-Acetyl-1-alkyl-sn-glycero-3-phosphocholine + H2O <=> 1-Organyl-2-lyso-sn-glycero-3-phosphocholine + Acetate (R04452, EC 3.1.1.47). Catalysed by platelet-activating factor acetylhydrolase: PAFAH2 (116758064), PLA2G7 (116762573); platelet-activating factor acetylhydrolase IB subunit alpha: PAFAH1B1 (116745199); platelet-activating factor acetylhydrolase IB subunit beta/gamma: PAFAH1B3 (116744130), PAFAH1B2 (116757654).
1-Organyl-2-lyso-sn-glycero-3-phosphocholine => 2-Acetyl-1-alkyl-sn-glycero-3-phosphocholine. Acetyl-CoA + 1-Organyl-2-lyso-sn-glycero-3-phosphocholine <=> CoA + 2-Acetyl-1-alkyl-sn-glycero-3-phosphocholine (R03437, EC 2.3.1.67). Catalysed by lysophosphatidylcholine acyltransferase / lyso-PAF acetyltransferase: LPCAT2 (116743437), LPCAT1 (116750699), 116760076; lysophospholipid acyltransferase: LPCAT4.
1-Organyl-2-lyso-sn-glycero-3-phosphocholine => 1-Radyl-2-acyl-sn-glycero-3-phosphocholine. Acyl-CoA + 1-Organyl-2-lyso-sn-glycero-3-phosphocholine <=> CoA + 1-Radyl-2-acyl-sn-glycero-3-phosphocholine (R03438, EC 2.3.1.23). Catalysed by lysophosphatidylcholine acyltransferase / lyso-PAF acetyltransferase: LPCAT2, LPCAT1, 116760076.
1-Radyl-2-acyl-sn-glycero-3-phosphocholine => 1-Organyl-2-lyso-sn-glycero-3-phosphocholine. 1-Radyl-2-acyl-sn-glycero-3-phosphocholine + H2O <=> 1-Organyl-2-lyso-sn-glycero-3-phosphocholine + Carboxylate (R07387, EC 3.1.1.4). Catalysed by secretory phospholipase A2: PLA2G1B, PLA2G3, 116739588, PLA2G2D, PLA2G5, PLA2G12B, PLA2G2F, PLA2G2C, PLA2G12A; phospholipase B1, membrane-associated: PLB1; cytosolic phospholipase A2: 116747819, PLA2G4D, PLA2G4E, PLA2G4F, PLA2G4A; calcium-independent phospholipase A2: PLA2G6; HRAS-like suppressor 3: 116758041.
2-Acyl-1-alkyl-sn-glycero-3-phosphate => 1-Alkyl-2-acylglycerol. 2-Acyl-1-alkyl-sn-glycero-3-phosphate + H2O <=> 1-Alkyl-2-acylglycerol + Orthophosphate (R04162, EC 3.1.3.4). Catalysed by phospholipid phosphatase: PLPP3 (116742259), 116750612, PLPP2 (116750784), PLPP1 (116750946).
1-Alkyl-2-acylglycerol => 1-Alkyl-2-acylglycerophosphoethanolamine. CDP-ethanolamine + 1-Alkyl-2-acylglycerol <=> CMP + 1-Alkyl-2-acylglycerophosphoethanolamine (R06364, EC 2.7.8.1). Catalysed by ethanolaminephosphotransferase: 116753930, SELENOI; choline/ethanolamine phosphotransferase: CEPT1.
1-Alkyl-2-acylglycerophosphoethanolamine => O-1-Alk-1-enyl-2-acyl-sn-glycero-3-phosphoethanolamine. 1-Alkyl-2-acylglycerophosphoethanolamine + 2 Ferrocytochrome b5 + Oxygen + 2 H+ <=> O-1-Alk-1-enyl-2-acyl-sn-glycero-3-phosphoethanolamine + 2 Ferricytochrome b5 + 2 H2O (R04571, EC 1.14.19.77). Catalysed by plasmanylethanolamine desaturase: 116739922.
1-Alkyl-2-acylglycerol => 1-Radyl-2-acyl-sn-glycero-3-phosphocholine. 1-Alkyl-2-acylglycerol + CDP-choline <=> 1-Radyl-2-acyl-sn-glycero-3-phosphocholine + CMP (R07389, EC 2.7.8.2). Catalysed by diacylglycerol cholinephosphotransferase: CHPT1; choline/ethanolamine phosphotransferase: CEPT1.
Acylglycerone phosphate => O-Alkylglycerone phosphate. Acylglycerone phosphate + Long-chain alcohol <=> O-Alkylglycerone phosphate + Long-chain acid anion (R04311, EC 2.5.1.26). Catalysed by alkyldihydroxyacetonephosphate synthase: AGPS (116756970).

This pathway is Ether lipid metabolism - Phocoena sinus (vaquita).
KEGG pathway psiu00565
Class: Metabolism > Lipid metabolism

[Modules complete in this genome]
Sulfoglycolipids biosynthesis, ceramide/1-alkyl-2-acylglycerol => sulfatide/seminolipid (M00067)
